Glycine biosynthesis in Odoribacter laneus YIT 12061

Class: Amino-acid biosynthesis. Proteins placed by automatic annotation (unreviewed entries).

Sub-pathway: glycine from L-serine
Step 1 of 1: glycine hydroxymethyltransferase (EC 2.1.2.1). Genes: glyA (HMPREF9449_00182, H1DCX5)
  (6R)-5,10-methylene-5,6,7,8-tetrahydrofolate + glycine + H2O = (6S)-5,6,7,8-tetrahydrofolate + L-serine [RHEA:15481]
